L-phenylalanine biosynthesis III (cytosolic, plants)

Organism: Zea mays Oh43
Source: MaizeGDB_E2P2_Oh43 E2P2 pathway table (computationally predicted pathway/genome database)

Reaction steps:
1. H+ + prephenate => 3-phenyl-2-oxopropanoate + H2O + CO2 (EC 4.2.1.51; PREPHENATEDEHYDRAT-RXN)
   enzyme: prephenate dehydratase, encoded by Zm00039ab013490, Zm00039ab329370, Zm00039ab405010
2. L-phenylalanine + 2-oxoglutarate <=> 3-phenyl-2-oxopropanoate + L-glutamate (EC 2.6.1.57; PHEAMINOTRANS-RXN)
   no enzyme is linked to this step in the database
   follows step 3
3. L-tyrosine + 3-phenyl-2-oxopropanoate <=> 3-(4-hydroxyphenyl)pyruvate + L-phenylalanine (EC 2.6.1.57; RXN-15200)
   no enzyme is linked to this step in the database
   follows step 1
4. 3-(4-hydroxyphenyl)pyruvate + dioxygen => CO2 + homogentisate (EC 1.13.11.27; 4-HYDROXYPHENYLPYRUVATE-DIOXYGENASE-RXN)
   enzyme: 4-hydroxyphenylpyruvate dioxygenase, encoded by Zm00039ab237540, Zm00039ab310870, Zm00039ab310880

Genes (6): Zm00039ab013490, Zm00039ab329370, Zm00039ab405010, Zm00039ab237540, Zm00039ab310870, Zm00039ab310880

Identifier: PWY-7432
Pathway class: L-phenylalanine Biosynthesis
Evidence in the reference record: computational

Summary (from the reference record of this pathway):
Phenylalanine is one of the three proteinogenic aromatic amino acids produced only in plants and microorganisms which represents a central metabolite to which a major portion (~30%) of the carbon flux from photosynthesis is being directed [PMID 22554242]. Moreover, L-phenylalanine is precursor for a plethora of compounds which have been shown to be involved in plant defense (flavonoids - [PMID 11743081, 22404468]), signaling and protection (isoflavonoids - [PMID 12644640, 20921162]), reproduction (phenylpropanoids and volatiles - [PMID 20035037]) and general plant fitness (e.g. vitamin E - vitamin E biosynthesis (tocopherols); plastoquinone - plastoquinol-9 biosynthesis I; suberin - suberin monomers biosynthesis). The biosynthesis of L-phenylalanine has been known to comprise two major pathways, the pathway in plants via L-arogenate [PMID 20215586, 17726025] and the pathway via 2-oxo-3-phenylpropanoate utilized in microbes [PMID 15753077]. The plant pathway has been claimed to occur exclusively in plastids (reviewed in [PMID 22554242]). However, this all-plastidal paradigm was challenged when a cytosolic aromatic amino acid transaminase (PPY-AT) was detected in Petunia x hybrida which significantly contributed to the cellular L-phenylalanine biosynthesis. The PPY-AT was shown to exhibit an unusual substrate preference for L-tyrosine as amino donor and 2-oxo-3-phenylpropanoate as substrate forming L-phenylalanine and 4-hydroxyphenylpyruvate. Although PPY-AT also could utilize L-glutamate for L-phenylalanine formation the catalytic efficiency was clearly lower. The tyrosine:phenylpyruvate aminotransferase also catalyzed the corresponding reverse reactions with both co-substrates, i.e. 4-hydroxyphenylpyruvate and 2-oxoglutarate, respectively but with considerably less activity. The new cytosolic aromatic amino acid transaminase step was discussed as mediator for the interconnection of L-tyrosine catabolismus and L-phenylalanine anabolismus which will add another level of complexity to L-phenylalanine metabolism in plants [PMID 24270997]. The exactly same forward and reverse reactions were also carried out by a Cucumis melo aromatic amino acid transaminase [PMID 24270997] which had been previously reported to be involved in the formation of L-phenylalanine-derived volatiles in melon [PMID 20065117]. The generated 4-hydroxyphenylpyruvate produced in the forward reaction with 2-oxo-3-phenylpropanoate and L-tyrosine has been proposed to be involved in the formation of homogentisate which in turn for example feeds into vitamin E (tocopherols and tocotrienols) biosynthesis (e.g. vitamin E biosynthesis (tocotrienols)) [PMID 24270997]. The preceding enzymatic step in the pathway converting prephenate to 2-oxo-3-phenylpropanoate catalyzed by prephenyl dehydratase (PDT) remains to be elucidated although the catalytic activity was observed in extracts from Petunia petals [PMID 24270997].
